Threonine biosynthesis in Acidianus hospitalis W1

Genome GCF_000213215.1 (Crenarchaeota); 2 of 3 orthologous groups present.

- ThrB, Homoserine kinase (COG0083; EC 2.7.1.39): AHOS_RS11205 (WP_013776953.1, 309 aa)
  L-homoserine + ATP = O-phospho-L-homoserine + ADP + H(+)
- ThrC, Threonine synthase (COG0498; EC 4.2.3.1): AHOS_RS07050 (WP_013776160.1, 393 aa), AHOS_RS07595 (WP_013776264.1, 337 aa)
  O-phospho-L-homoserine + H2O = L-threonine + phosphate
Not found in this genome: SrkA (COG2334)
